Organism: Solanum tuberosum
Source: MapMan bin assignment (Mercator4 v7, UniTato)

3 (2):
Soltu.DM.06G006720, Soltu.DM.03G019460

Class-I cysteine-based *(PTP1) (3):
Soltu.DM.06G019980, Soltu.DM.11G010220, Soltu.DM.11G010230

Class-II cysteine-based *(LMW) (1):
Soltu.DM.11G021460

Aspartate-based *(EYA) (1):
Soltu.DM.08G022940

MapMan bin: Protein modification > dephosphorylation > protein tyrosine protein phosphatase activities
Identifier: 18.5.2
Parent bin: Protein modification > dephosphorylation
Child terms with annotated genes: 18 > 5 > 2 > 3 (2); Protein modification > dephosphorylation > protein tyrosine protein phosphatase activities > class-I cysteine-based protein phosphatase *(PTP1) (3); Protein modification > dephosphorylation > protein tyrosine protein phosphatase activities > class-II cysteine-based protein phosphatase *(LMW) (1); Protein modification > dephosphorylation > protein tyrosine protein phosphatase activities > aspartate-based protein phosphatase *(EYA) (1)
